Organism: Glycine max
Source: PlantRegMap
Method: promoter motif matches that lie in conserved elements or pass the FunTFBS conservation filter

Targets with a functional binding site (FunTFBS) (64):
Glyma.01G046800 Glyma.01G061300 Glyma.02G014400 Glyma.02G108100 Glyma.02G205900 Glyma.03G200500 Glyma.03G264800 Glyma.04G109500 Glyma.04G215800 Glyma.05G084500 Glyma.06G022400 Glyma.06G089000 Glyma.06G119200 Glyma.07G057400 Glyma.07G058400 Glyma.07G216400 Glyma.08G306600 Glyma.08G346300 Glyma.09G172500 Glyma.09G172600 Glyma.09G228400 Glyma.10G060800 Glyma.10G061000 Glyma.10G089900 Glyma.10G268700
Glyma.10G286100 Glyma.10G286400 Glyma.10G295100 Glyma.11G044300 Glyma.11G138700 Glyma.12G093600 Glyma.12G099100 Glyma.12G101600 Glyma.12G102800 Glyma.12G206300 Glyma.12G206400 Glyma.12G210600 Glyma.12G238600 Glyma.13G084900 Glyma.13G087300 Glyma.13G204300 Glyma.13G290700 Glyma.13G357700 Glyma.14G093400 Glyma.14G162700 Glyma.15G018200 Glyma.15G112600 Glyma.15G148900 Glyma.15G235600 Glyma.17G111000
Glyma.18G071000 Glyma.18G197300 Glyma.18G201800 Glyma.18G292100 Glyma.18G297100 Glyma.19G060800 Glyma.19G102600 Glyma.19G115200 Glyma.19G240600 Glyma.19G262200 Glyma.20G033800 Glyma.20G059900 Glyma.20G125800 Glyma.20G214800

Targets with a motif in a conserved element (684):
Glyma.08G365100 Glyma.19G214700 Glyma.15G020100 Glyma.13G111400 Glyma.17G136800 Glyma.07G153600 Glyma.14G166500 Glyma.08G131800 Glyma.01G150900 Glyma.05G026500 Glyma.08G018400 Glyma.07G222500 Glyma.20G094300 Glyma.05G008300 Glyma.13G011600 Glyma.03G200200 Glyma.01G230000 Glyma.06G243500 Glyma.16G139600 Glyma.17G138200 Glyma.20G017100 Glyma.03G060200 Glyma.08G229000 Glyma.13G020800 Glyma.13G169900
Glyma.10G098800 Glyma.03G105800 Glyma.15G167700 Glyma.16G008100 Glyma.04G254400 Glyma.03G167000 Glyma.11G171400 Glyma.05G180800 Glyma.06G309300 Glyma.19G250800 Glyma.08G041600 Glyma.06G097400 Glyma.01G079700 Glyma.11G242200 Glyma.18G074500 Glyma.09G165800 Glyma.04G194900 Glyma.18G248600 Glyma.06G001300 Glyma.18G066500 Glyma.02G006400 Glyma.12G213400 Glyma.04G047500 Glyma.09G189100 Glyma.02G150500
Glyma.20G035100 Glyma.09G102900 Glyma.03G123400 Glyma.11G145200 Glyma.05G139900 Glyma.01G041600 Glyma.18G041900 Glyma.05G002300 Glyma.03G005900 Glyma.08G266600 Glyma.19G169800 Glyma.05G088600 Glyma.05G181000 Glyma.13G011400 Glyma.08G243800 Glyma.20G104800 Glyma.15G222200 Glyma.04G041900 Glyma.07G123900 Glyma.08G337600 Glyma.13G011200 Glyma.16G014100 Glyma.02G269900 Glyma.01G022500 Glyma.10G032000
Glyma.02G304000 Glyma.16G097500 Glyma.07G004800 Glyma.12G165100 Glyma.14G085700 Glyma.19G089700 Glyma.11G044500 Glyma.13G023200 Glyma.20G237700 Glyma.20G014500 Glyma.19G158800 Glyma.04G213000 Glyma.08G301100 Glyma.09G195500 Glyma.09G044200 Glyma.17G146000 Glyma.19G171700 Glyma.18G132600 Glyma.11G036800 Glyma.13G296800 Glyma.13G157600 Glyma.04G246000 Glyma.06G099400 Glyma.05G038000 Glyma.06G003900
Glyma.17G107400 Glyma.04G253700 Glyma.06G318000 Glyma.02G242800 Glyma.10G015400 Glyma.08G220200 Glyma.16G045300 Glyma.02G018100 Glyma.13G206100 Glyma.13G012100 Glyma.10G288500 Glyma.11G165000 Glyma.06G136200 Glyma.02G224400 Glyma.03G140000 Glyma.12G128600 Glyma.07G062600 Glyma.02G001600 Glyma.04G148900 Glyma.20G051300 Glyma.13G316800 Glyma.13G285000 Glyma.06G164700 Glyma.13G060600 Glyma.18G031700
Glyma.08G035700 Glyma.09G130100 Glyma.09G062300 Glyma.09G177500 Glyma.05G116300 Glyma.01G045100 Glyma.06G057800 Glyma.08G137700 Glyma.20G230100 Glyma.07G126800 Glyma.16G080300 Glyma.16G202500 Glyma.11G184400 Glyma.20G176000 Glyma.19G252700 Glyma.02G248600 Glyma.06G314700 Glyma.20G027800 Glyma.09G133600 Glyma.10G069300 Glyma.11G076400 Glyma.04G131600 Glyma.01G031200 Glyma.09G223800 Glyma.05G176200
Glyma.13G298100 Glyma.14G167500 Glyma.02G279400 Glyma.18G007800 Glyma.09G114200 Glyma.03G142500 Glyma.19G071600 Glyma.20G102600 Glyma.14G001800 Glyma.06G264500 Glyma.13G323200 Glyma.07G024900 Glyma.03G159500 Glyma.06G136300 Glyma.11G158800 Glyma.13G126500 Glyma.13G338900 Glyma.02G132000 Glyma.04G207700 Glyma.12G089600 Glyma.17G066000 Glyma.U014900 Glyma.10G081500 Glyma.07G080300 Glyma.13G148300
Glyma.06G074800 Glyma.02G051900 Glyma.06G060300 Glyma.11G007300 Glyma.08G140800 Glyma.13G020000 Glyma.08G335800 Glyma.08G347600 Glyma.15G272300 Glyma.13G315400 Glyma.10G073300 Glyma.12G207000 Glyma.02G280400 Glyma.04G184400 Glyma.20G162000 Glyma.07G074800 Glyma.13G095100 Glyma.19G136800 Glyma.07G001700 Glyma.16G041400 Glyma.09G049000 Glyma.06G291600 Glyma.08G040400 Glyma.17G255000 Glyma.20G018400
Glyma.06G213600 Glyma.13G118300 Glyma.04G150900 Glyma.17G063600 Glyma.01G127900 Glyma.03G015500 Glyma.07G149000 Glyma.14G101600 Glyma.09G234400 Glyma.12G027900 Glyma.07G222400 Glyma.18G146400 Glyma.11G213800 Glyma.13G279100 Glyma.13G210400 Glyma.02G225100 Glyma.18G063000 Glyma.03G011300 Glyma.03G255100 Glyma.17G159700 Glyma.10G160000 Glyma.13G175800 Glyma.06G289800 Glyma.18G236400 Glyma.01G164900
Glyma.13G121400 Glyma.19G158300 Glyma.15G048100 Glyma.06G150800 Glyma.18G299600 Glyma.19G025700 Glyma.13G365500 Glyma.18G224000 Glyma.12G207100 Glyma.U021400 Glyma.09G035300 Glyma.03G227900 Glyma.10G042200 Glyma.14G177000 Glyma.18G067800 Glyma.03G190900 Glyma.14G128500 Glyma.05G236200 Glyma.11G179300 Glyma.03G201900 Glyma.17G158900 Glyma.05G247000 Glyma.20G177500 Glyma.11G247900 Glyma.06G246000
Glyma.09G199800 Glyma.07G155100 Glyma.10G248100 Glyma.14G077200 Glyma.10G214100 Glyma.15G098700 Glyma.07G046000 Glyma.14G087600 Glyma.16G076700 Glyma.13G020900 Glyma.16G219200 Glyma.18G288200 Glyma.06G161800 Glyma.06G229000 Glyma.15G071700 Glyma.06G055600 Glyma.17G075100 Glyma.10G213600 Glyma.08G286600 Glyma.12G038600 Glyma.04G171100 Glyma.U034200 Glyma.13G088400 Glyma.08G258400 Glyma.19G026000
Glyma.15G110700 Glyma.08G233800 Glyma.09G074500 Glyma.04G190600 Glyma.17G010100 Glyma.14G084000 Glyma.06G011200 Glyma.10G044200 Glyma.12G179100 Glyma.12G039200 Glyma.02G089400 Glyma.02G165900 Glyma.13G317700 Glyma.17G251900 Glyma.02G128000 Glyma.04G033300 Glyma.06G000900 Glyma.08G133800 Glyma.04G045500 Glyma.16G013300 Glyma.16G057800 Glyma.18G185600 Glyma.14G086300 Glyma.18G062500 Glyma.13G120500
Glyma.08G138500 Glyma.01G090100 Glyma.19G018000 Glyma.20G043200 Glyma.17G210200 Glyma.06G283600 Glyma.08G049300 Glyma.10G066800 Glyma.12G221300 Glyma.13G012900 Glyma.05G183000 Glyma.10G130100 Glyma.15G226000 Glyma.06G033300 Glyma.06G122900 Glyma.04G027400 Glyma.06G153500 Glyma.11G170300 Glyma.19G197800 Glyma.09G139500 Glyma.13G201900 Glyma.09G271200 Glyma.19G069800 Glyma.14G222100 Glyma.16G066200
Glyma.10G048900 Glyma.06G309400 Glyma.11G149400 Glyma.06G104200 Glyma.19G007900 Glyma.06G206800 Glyma.17G130300 Glyma.06G165800 Glyma.13G011700 Glyma.13G024100 Glyma.17G121000 Glyma.04G146400 Glyma.09G188000 Glyma.11G086300 Glyma.18G286600 Glyma.16G121000 Glyma.03G230900 Glyma.10G228500 Glyma.10G090400 Glyma.14G007500 Glyma.05G092000 Glyma.17G162500 Glyma.11G148800 Glyma.14G037100 Glyma.18G108100
Glyma.05G007400 Glyma.10G035100 Glyma.08G357600 Glyma.10G182900 Glyma.10G269000 Glyma.12G003200 Glyma.14G153900 Glyma.02G233600 Glyma.15G094800 Glyma.13G107900 Glyma.15G249800 Glyma.07G210700 Glyma.06G130300 Glyma.13G337500 Glyma.09G211400 Glyma.11G058500 Glyma.02G156700 Glyma.16G090500 Glyma.17G077600 Glyma.13G202800 Glyma.10G031000 Glyma.14G076100 Glyma.17G015400 Glyma.03G119800 Glyma.16G025000
Glyma.04G108600 Glyma.07G052300 Glyma.14G084100 Glyma.04G210700 Glyma.02G061000 Glyma.13G013500 Glyma.05G081400 Glyma.15G095800 Glyma.01G150100 Glyma.19G238400 Glyma.04G065500 Glyma.03G141300 Glyma.09G045800 Glyma.11G086600 Glyma.16G170400 Glyma.05G056000 Glyma.08G187400 Glyma.02G257900 Glyma.12G123900 Glyma.10G014100 Glyma.19G178300 Glyma.03G246100 Glyma.16G001000 Glyma.01G212300 Glyma.06G018400
Glyma.15G274800 Glyma.13G210900 Glyma.03G220500 Glyma.12G129700 Glyma.16G018400 Glyma.02G250700 Glyma.11G085100 Glyma.02G302800 Glyma.06G042000 Glyma.10G079400 Glyma.05G021300 Glyma.16G070000 Glyma.04G140300 Glyma.16G092000 Glyma.04G052900 Glyma.12G043300 Glyma.09G126300 Glyma.02G019200 Glyma.17G167100 Glyma.13G204200 Glyma.17G094300 Glyma.07G202500 Glyma.02G177100 Glyma.14G069700 Glyma.14G168400
Glyma.12G162600 Glyma.11G158400 Glyma.03G212100 Glyma.08G075000 Glyma.16G024900 Glyma.02G104200 Glyma.06G267000 Glyma.11G211300 Glyma.20G051600 Glyma.14G137600 Glyma.13G311900 Glyma.02G243000 Glyma.02G114200 Glyma.14G054100 Glyma.15G189000 Glyma.12G038300 Glyma.07G141600 Glyma.20G165500 Glyma.03G147100 Glyma.14G171800 Glyma.09G145500 Glyma.08G048000 Glyma.09G233600 Glyma.02G166600 Glyma.01G173300
Glyma.17G120800 Glyma.12G100100 Glyma.09G164400 Glyma.02G107000 Glyma.01G071300 Glyma.06G144300 Glyma.14G025000 Glyma.08G168300 Glyma.11G250800 Glyma.06G181500 Glyma.06G291500 Glyma.06G116800 Glyma.08G344900 Glyma.19G161200 Glyma.16G001300 Glyma.08G040600 Glyma.11G112700 Glyma.06G046200 Glyma.02G173300 Glyma.06G106500 Glyma.03G253400 Glyma.11G230200 Glyma.16G058400 Glyma.20G054300 Glyma.09G010800
Glyma.05G129400 Glyma.18G159000 Glyma.11G256900 Glyma.16G009200 Glyma.09G110800 Glyma.06G189000 Glyma.18G214200 Glyma.09G143900 Glyma.05G104800 Glyma.17G020700 Glyma.01G170700 Glyma.18G135000 Glyma.18G029100 Glyma.02G273600 Glyma.06G027500 Glyma.09G169600 Glyma.20G188800 Glyma.04G053900 Glyma.12G136000 Glyma.11G225100 Glyma.12G196600 Glyma.19G168100 Glyma.19G139000 Glyma.07G124200 Glyma.03G084500
Glyma.09G123600 Glyma.01G123900 Glyma.04G114300 Glyma.05G106200 Glyma.08G084100 Glyma.15G244500 Glyma.15G034000 Glyma.11G189300 Glyma.13G254500 Glyma.15G015700 Glyma.18G213700 Glyma.05G241800 Glyma.11G135000 Glyma.16G035100 Glyma.13G163500 Glyma.18G263000 Glyma.12G058600 Glyma.10G074300 Glyma.15G017800 Glyma.07G135700 Glyma.11G011000 Glyma.11G217700 Glyma.03G209400 Glyma.19G110900 Glyma.04G085500
Glyma.16G186900 Glyma.13G216300 Glyma.11G162300 Glyma.05G013000 Glyma.05G240400 Glyma.12G165000 Glyma.06G234200 Glyma.10G186400 Glyma.17G055800 Glyma.17G121800 Glyma.09G008200 Glyma.05G238300 Glyma.13G022700 Glyma.07G270600 Glyma.04G011300 Glyma.09G247400 Glyma.15G136000 Glyma.09G046300 Glyma.07G009500 Glyma.13G060800 Glyma.13G288300 Glyma.06G087800 Glyma.03G159800 Glyma.18G202100 Glyma.10G143900
Glyma.19G209200 Glyma.08G114100 Glyma.04G015400 Glyma.03G103000 Glyma.11G115400 Glyma.04G045200 Glyma.17G082500 Glyma.05G241000 Glyma.12G036100 Glyma.14G070900 Glyma.17G173900 Glyma.11G088800 Glyma.13G259100 Glyma.11G076100 Glyma.06G026900 Glyma.02G142300 Glyma.15G101200 Glyma.15G022500 Glyma.13G119000 Glyma.12G076600 Glyma.18G298400 Glyma.16G132100 Glyma.06G134500 Glyma.04G041800 Glyma.14G066600
Glyma.04G148100 Glyma.08G192600 Glyma.01G228300 Glyma.U012500 Glyma.16G055100 Glyma.02G094800 Glyma.06G116700 Glyma.05G233000 Glyma.07G005000 Glyma.13G159700 Glyma.20G228300 Glyma.17G124800 Glyma.14G011100 Glyma.01G143200 Glyma.03G156500 Glyma.01G167800 Glyma.12G074300 Glyma.11G201900 Glyma.06G241700 Glyma.19G202500 Glyma.12G135700 Glyma.13G019400 Glyma.08G095200 Glyma.03G169400 Glyma.09G274200
Glyma.17G180500 Glyma.20G045900 Glyma.11G139000 Glyma.13G126000 Glyma.13G011500 Glyma.17G212900 Glyma.06G257800 Glyma.10G093900 Glyma.06G228700 Glyma.18G134000 Glyma.05G013600 Glyma.09G218700 Glyma.04G009100 Glyma.06G017300 Glyma.14G099100 Glyma.17G111800 Glyma.05G086100 Glyma.02G027500 Glyma.18G014900 Glyma.16G133100 Glyma.19G120100 Glyma.17G032000 Glyma.09G206000 Glyma.03G055400 Glyma.03G064200
Glyma.17G104400 Glyma.15G227200 Glyma.04G062800 Glyma.07G058100 Glyma.18G009300 Glyma.18G246600 Glyma.13G015600 Glyma.13G293300 Glyma.11G181800 Glyma.19G092800 Glyma.19G145400 Glyma.11G229700 Glyma.14G090500 Glyma.05G057000 Glyma.13G113300 Glyma.11G104100 Glyma.08G334200 Glyma.09G008500 Glyma.19G232600 Glyma.06G077600 Glyma.20G055600 Glyma.01G123300 Glyma.10G266700 Glyma.05G054400 Glyma.13G021100
Glyma.08G335900 Glyma.19G020500 Glyma.08G334300 Glyma.01G009600 Glyma.19G198100 Glyma.16G063300 Glyma.19G088100 Glyma.01G052800 Glyma.05G178600 Glyma.06G324100 Glyma.11G059700 Glyma.13G021800 Glyma.02G080400 Glyma.06G009000 Glyma.19G141700 Glyma.18G018500 Glyma.03G195900 Glyma.20G015700 Glyma.09G112300 Glyma.19G206800 Glyma.20G184500 Glyma.02G246400 Glyma.12G186900 Glyma.19G119600 Glyma.02G253400
Glyma.01G022000 Glyma.06G001000 Glyma.10G089700 Glyma.06G048400 Glyma.16G143500 Glyma.12G196900 Glyma.17G026700 Glyma.09G073300 Glyma.19G252900

Regulon: Glyma.03G023000 targets
